Glycerol fermentation in Didymella exigua CBS 183.55

Class: Polyol metabolism. Proteins placed by automatic annotation (unreviewed entries).

Sub-pathway: glycerone phosphate from glycerol (oxidative route)
Step 2 of 2: glycerone kinase (EC 2.7.1.29); triokinase (EC 2.7.1.28). Genes: M421DRAFT_73079 (A0A6A5RC17), M421DRAFT_5930 (A0A6A5RQ92)
  dihydroxyacetone + ATP = dihydroxyacetone phosphate + ADP + H(+) [RHEA:15773]
  D-glyceraldehyde + ATP = D-glyceraldehyde 3-phosphate + ADP + H(+) [RHEA:13941]
